Pentose phosphate pathway in Fictibacillus enclensis NIO 1003
Subsystem of EMBL GEMs Fictibacillus enclensis NIO 1003, a genome-scale metabolic model of Fictibacillus enclensis NIO 1003. It holds 10 reactions and 15 genes.
The model file names no subsystems; reactions are grouped by the subsystem or pathway that their identifiers have in BiGG, VMH, KEGG or MetaCyc, so a group may be only a fragment of its pathway.

- 2-Dehydro-3-deoxy-D-gluconate 6-phosphate => Glyceraldehyde 3-phosphate + Pyruvate in the cytosol. 2-dehydro-3-deoxy-phosphogluconate aldolase (EC 4.1.2.55), encoded by WP_061967607.1 or WP_061975207.1.
- Glyceraldehyde 3-phosphate + Sedoheptulose 7-phosphate <=> D-Erythrose 4-phosphate + D-Fructose 6-phosphate in the cytosol. Transaldolase (EC 2.2.1.2), encoded by WP_061973444.1.
- D-Erythrose 4-phosphate + D-Xylulose 5-phosphate <=> D-Fructose 6-phosphate + Glyceraldehyde 3-phosphate in the cytosol. Transketolase (EC 2.2.1.1), encoded by WP_061969765.1 or (WP_061973502.1 and WP_061973504.1).
- Alpha-D-Ribose 5-phosphate + D-Xylulose 5-phosphate <=> Glyceraldehyde 3-phosphate + Sedoheptulose 7-phosphate in the cytosol. Transketolase (EC 2.2.1.1), encoded by WP_061969765.1 or (WP_061973502.1 and WP_061973504.1).
- D-Glucose 6-phosphate + NADP+ <=> 6-phospho-D-glucono-1,5-lactone + H+ + NADPH in the cytosol. Glucose 6-phosphate dehydrogenase (EC 1.1.1.49), encoded by WP_061969831.1.
- 6-phospho-D-glucono-1,5-lactone + H2O => 6-Phospho-D-gluconate + H+ in the cytosol. 6-phosphogluconolactonase (EC 3.1.1.31), encoded by WP_061973800.1.
- 6-Phospho-D-gluconate + NADP+ => CO2 + NADPH + D-Ribulose 5-phosphate in the cytosol. Phosphogluconate dehydrogenase (EC 1.1.1.44), encoded by WP_061968014.1 or WP_061973491.1.
- D-Ribulose 5-phosphate <=> D-Xylulose 5-phosphate in the cytosol. Ribulose 5-phosphate 3-epimerase (EC 5.1.3.1), encoded by WP_061969346.1.
- Alpha-D-Ribose 5-phosphate <=> D-Ribulose 5-phosphate in the cytosol. Ribose-5-phosphate isomerase (EC 5.3.1.6), encoded by WP_061968505.1 or WP_061971733.1 or WP_061973485.1.
- D-Glucose 6-phosphate <=> Beta D glucose 6 phosphate in the cytosol. Glucose 6 phosphate isomerase (EC 5.3.1.9), encoded by WP_061972298.1.

Genes: WP_061967607.1, WP_061975207.1, WP_061969831.1, WP_061972298.1, WP_061968014.1, WP_061973491.1, WP_061973800.1, WP_061969346.1, WP_061968505.1, WP_061971733.1, WP_061973485.1, WP_061973444.1, WP_061969765.1, WP_061973502.1, WP_061973504.1